Organism: Frischella perrara PEB0191, genome GCF_000807275.1 (Gammaproteobacteria); 5 of 9 orthologous groups of one pathway present.

- PncB, Nicotinate phosphoribosyltransferase (COG1488; EC 6.3.4.21): FPB0191_RS09210 (WP_039105540.1, 400 aa)
- NadD, Nicotinate mononucleotide adenylyltransferase (COG1057; EC 2.7.7.18): FPB0191_RS02220 (WP_039103685.1, 218 aa)
- NadE, NAD+ synthase (COG0171; EC 6.3.1.5): FPB0191_RS01760 (WP_039103559.1, 539 aa)
- NadR, Nicotinamide mononucleotide adenylyltransferase (COG1056; EC 2.7.7.1): FPB0191_RS01825 (WP_039103580.1, 408 aa), FPB0191_RS07670 (WP_052236867.1, 311 aa)
- NadR3, Ribosylnicotinamide kinase (COG3172; EC 2.7.1.22): FPB0191_RS01825 (WP_039103580.1, 408 aa), FPB0191_RS07670 (WP_052236867.1, 311 aa)
Not found in this genome: NadB (COG0029), NadA (COG0379), NadC (COG0157), PncC (COG1546)

Pathway or system: NAD biosynthesis.
